Escherichia coli BR10-DEC

Carbohydrate-active enzymes of this genome, by CAZy family (locus or protein name [GenBank protein]).
Taxonomy ID: 562
Lineage: cellular organisms; Bacteria; Pseudomonadati; Pseudomonadota; Gammaproteobacteria; Enterobacterales; Enterobacteriaceae; Escherichia
Glycoside Hydrolases (GH) in 54 proteins; GlycosylTransferases (GT) in 41 proteins; Carbohydrate Esterases (CE) in 6 proteins; Carbohydrate-Binding Modules (CBM) in 10 proteins

GH1 (4): ETE50_10935 (AscB) [QAU68185.1]; ETE50_05595 [QAU67229.1]; ETE50_09800 [QAU67987.1]; ETE50_17545 [QAU69396.1]
GH2 (3): ETE50_08825 (EbgA) [QAU67806.1]; ETE50_24100 [QAU70608.1]; ETE50_17260 [QAU69343.1]
GH3 (2): ETE50_20465 (NagZ) [QAU69929.1]; ETE50_14575 (BglX) [QAU68853.1]
GH4 (3): ETE50_05800 (fragment) [QAU67266.1]; ETE50_03515 [QAU66842.1]; ETE50_16655 [QAU69231.1]
GH8 (1): ETE50_06610 (BcsZ) [QAU67417.1]
GH13 (4): ETE50_02865 (TreC) [QAU66718.1]; ETE50_06375 [QAU67375.1]; ETE50_15600 [QAU69034.1]; ETE50_19490 [QAU69752.1]
GH23 (5): ETE50_01880 [QAU66539.1]; ETE50_04005 [QAU66934.1]; ETE50_11565 (MltF) [QAU68295.1]; ETE50_09435 (MltC) [QAU70880.1]; ETE50_20130 (EmtA) [QAU69864.1]
GH23+CBM50+CBM50 (1): ETE50_07195 [QAU67507.1]
GH25 (1): ETE50_14730 [QAU68880.1]
GH31 (3): ETE50_05945 (YicI) [QAU67291.1]; ETE50_04815 [QAU67087.1]; ETE50_21915 [QAU70202.1]
GH32 (1): ETE50_13195 [QAU68592.1]
GH37 (2): ETE50_06670 (TreF) [QAU67429.1]; ETE50_20110 [QAU69860.1]
GH38 (2): ETE50_15965 [QAU69100.1]; ETE50_22365 (MngB) [QAU70283.1]
GH63 (1): ETE50_08805 [QAU67802.1]
GH65 (1): ETE50_19455 [QAU69745.1]
GH73 (1): ETE50_20595 (FlgJ) [QAU69955.1]
GH77 (1): ETE50_18295 [QAU69529.1]
GH102 (1): ETE50_10470 [QAU68098.1]
GH103 (1): ETE50_11010 [QAU68200.1]
GH104 (1): ETE50_13395 [QAU68629.1]
GH127 (1): ETE50_06300 [QAU67360.1]
GH186 (2): ETE50_20755 [QAU70976.1]; ETE50_19085 [QAU69675.1]
GHnc (7): ETE50_02520 [QAU66658.1]; ETE50_01175 [QAU66433.1]; ETE50_01355 [QAU66459.1]; ETE50_10090 [QAU68036.1]; ETE50_06380 [QAU67376.1]; ETE50_00755 [QAU66368.1]; ETE50_20515 (YceG) [QAU69939.1]
GT2 (10): ETE50_06135 [QAU67328.1]; ETE50_06600 [QAU67415.1]; ETE50_14925 (WcaA) [QAU68915.1]; ETE50_15050 [QAU68938.1]; ETE50_13975 [QAU68738.1]; ETE50_20750 (MdoH) [QAU69985.1]; ETE50_24020 [QAU70594.1]; ETE50_20870 (PgaC) [QAU70007.1]; ETE50_15060 [QAU68940.1]; ETE50_14945 (WcaE) [QAU68919.1]
GT2+GT25 (1): ETE50_07340 [QAU67534.1]
GT4 (4): ETE50_06095 [QAU67320.1]; ETE50_06070 [QAU67315.1]; ETE50_15055 [QAU68939.1]; ETE50_14970 (WcaI) [QAU68923.1]
GT5 (1): ETE50_18220 (GlgA) [QAU69516.1]
GT8 (2): ETE50_06080 [QAU67317.1]; ETE50_06090 [QAU67319.1]
GT9 (3): ETE50_06110 (RfaF) [QAU67323.1]; ETE50_06105 (RfaC) [QAU67322.1]; ETE50_06065 (RfaQ) [QAU67314.1]
GT19 (1): ETE50_24255 [QAU70636.1]
GT20 (1): ETE50_15760 [QAU69061.1]
GT26 (1): ETE50_05225 [QAU67161.1]
GT28 (1): ETE50_24700 (MurG) [QAU70721.1]
GT30 (1): ETE50_06060 [QAU67313.1]
GT35 (2): ETE50_18290 [QAU69528.1]; ETE50_18225 [QAU69517.1]
GT51 (4): ETE50_11760 [QAU68333.1]; ETE50_08145 [QAU67678.1]; ETE50_24415 [QAU70666.1]; ETE50_18405 [QAU69551.1]
GT56 (1): ETE50_05235 (RffT) [QAU67163.1]
GT83 (1): ETE50_13960 [QAU68735.1]
GT119 (2): ETE50_22860 (RodA) [QAU70368.1]; ETE50_24705 (FtsW) [QAU70722.1]
GT120 (1): ETE50_05230 [QAU67162.1]
GT121 (1): ETE50_06100 (RfaL) [QAU67321.1]
GT123 (1): ETE50_15045 [QAU68937.1]
GTnc (1): ETE50_14935 (WcaC) [QAU68917.1]
CE4+GH153 (1): ETE50_20865 (PgaB) [QAU70006.1]
CE8 (1): ETE50_22165 [QAU70251.1]
CE9 (2): ETE50_08515 (NagA) [QAU67748.1]; ETE50_22660 [QAU70336.1]
CE11 (1): ETE50_24670 [QAU70715.1]
CEnc (1): ETE50_02355 [QAU66629.1]
CBM34+GH13 (2): ETE50_16015 [QAU69109.1]; ETE50_23845 [QAU70561.1]
CBM48+GH13 (2): ETE50_18205 (GlgB) [QAU69513.1]; ETE50_18210 (GlgX) [QAU69514.1]
CBM50 (4): ETE50_10790 (NlpD) [QAU68158.1]; ETE50_09985 [QAU68022.1]; ETE50_11185 (LysM) [QAU68229.1]; ETE50_15955 (MepM) [QAU69098.1]
CBM69 (1): ETE50_15985 [QAU69104.1]